Oxidative phosphorylation - Slackia heliotrinireducens
KEGG pathway shi00190
Organism: Slackia heliotrinireducens (Prokaryotes > Bacteria > Actinomycetota > Slackia)
The steps and any description are KEGG's general ones. This genome's genes are matched to them by orthology.
Class: Metabolism > Energy metabolism

Reactions
  Succinate + Quinone => Fumarate + Hydroquinone. Quinone + Succinate <=> Hydroquinone + Fumarate (R02164, EC 1.3.5.1). Catalysed by succinate dehydrogenase flavoprotein subunit: Shel_03870; succinate dehydrogenase iron-sulfur subunit: Shel_03880, Shel_26930; succinate dehydrogenase cytochrome b subunit: Shel_26920.
  Ubiquinone + NADH + H+ => Ubiquinol + NAD+. Ubiquinone + NADH + H+ + 4 H+ <=> Ubiquinol + NAD+ + 4 H+ (R11945, EC 7.1.1.2). Catalysed by NADH-quinone oxidoreductase subunit E: Shel_24660; NADH-quinone oxidoreductase subunit F: Shel_24670.

Other genes on the map
  Shel_00170: cytochrome bd-type quinol oxidase, subunit 1 [K00425; EC 7.1.1.7]
  Shel_00180: cytochrome d oxidase cyd, subunit II [K00426; EC 7.1.1.7]
  Shel_21420: ATP synthase F1 subcomplex alpha subunit [K02111; EC 7.1.2.2, 7.2.2.1]
  Shel_21400: ATP synthase, F1 beta subunit [K02112; EC 7.1.2.2, 7.2.2.1]
  Shel_21410: ATP synthase, F1 gamma subunit [K02115]
  Shel_21430: ATP synthase, F1 delta subunit [K02113]
  Shel_21390: F0F1-type ATP synthase, epsilon subunit [K02114]
  Shel_21460: F0F1-type ATP synthase, alpha subunit [K02108]
  Shel_21440: ATP synthase, F0 subunit b [K02109]
  Shel_21450: ATP synthase F0 subcomplex C subunit [K02110]
  Shel_16310: inorganic pyrophosphatase/exopolyphosphatase [K15986; EC 3.6.1.1]
  Shel_14830: haloacid dehalogenase superfamily enzyme, subfamily IA [K06019; EC 3.6.1.1]
  Shel_01710: polyphosphate kinase [K00937; EC 2.7.4.1]

Compounds on the reference map, across all species
H2O; ATP; NAD+; NADH; Oxygen; ADP; Orthophosphate; Diphosphate; Succinate; H+; Fumarate; Triphosphate

Modules complete in this genome
  F-type ATPase, prokaryotes and chloroplasts (M00157)
